# DNA damage response > nonhomologous end-joining (NHEJ) repair > KU-helicase-associated DNA exonuclease (WEX)

Organism: Avicennia marina
Source: MapMan bin assignment (PLAZA 5.0)

Genes assigned to this bin (1):
- MSTRG.9797

Identifier: 14.4.2
Parent bin: DNA damage response > nonhomologous end-joining (NHEJ) repair
